# Longevity regulating pathway - multiple species - Bombus bifarius (two-form bumblebee)
KEGG pathway bbif04213
Organism: Bombus bifarius (two-form bumblebee) (Eukaryotes > Animals > Insects > Hymenoptera)
Genes are placed on KEGG's reference pathway by orthology. The organism may not use every step.
Class: Organismal Systems > Aging

[Interactions and regulation (reference wiring, genes placed by orthology)]
  117217269 [INS] activates InR-2/117207938 [INSR].
  InR-2/117207938 [INSR] activates chico.
  chico activates Pi3K92E/Pi3K21B.
  Pi3K92E/Pi3K21B activates Phosphatidylinositol-3,4,5-trisphosphate.
  Phosphatidylinositol-3,4,5-trisphosphate activates Akt.
  Akt activates Adcy2 group (Adcy2, Ac3, Adcy8, Ac13E, 117216992 [ADCY5]).
  Akt inhibits foxo by phosphorylation.
  Akt activates Tor/raptor/PRAS40 by phosphorylation.
  Akt indirectly activates AMPKalpha/alc/SNF4Agamma.
  Adcy2 group activates 3',5'-Cyclic AMP.
  3',5'-Cyclic AMP activates Pka-C1/117210935 [PKA].
  Pka-C1/117210935 [PKA] inhibits foxo by phosphorylation.
  foxo induces expression of Sod2, Cat and Atg5.
  AMPKalpha/alc/SNF4Agamma inhibits Tor/raptor/PRAS40.
  Tor/raptor/PRAS40 activates 117206953 [RPS6KB]/117211619 [RPS6KB] by phosphorylation.
  Ras85D activates Pi3K92E/Pi3K21B.
  Akt activates Tor/raptor by phosphorylation.
  foxo induces expression of Sod2/Sod1/117215660 [SOD1] and Hsc70-4/117204453 [HSPA1_6_8].
  Tor/raptor activates 117206953 [RPS6KB]/117211619 [RPS6KB] by phosphorylation.
  Tor/raptor inhibits Thor.
  Thor induces expression of Sod2/Sod1/117215660 [SOD1] and Hsc70-4/117204453 [HSPA1_6_8].
  Sirt1 activates foxo.
  AMPKalpha/alc/SNF4Agamma inhibits Tor/raptor.
  HDAC1 indirectly inhibits Sirt1.
  InR-2/117207938 [INSR] activates Pi3K92E.
  chico activates Pi3K92E.
  Pi3K92E activates Phosphatidylinositol-3,4,5-trisphosphate.
  117206953 [RPS6KB]/117211619 [RPS6KB] inhibits 117207942 [FOXA2].
  117207942 [FOXA2] induces expression of Sod2 and Cat.
  Ras85D activates ACXD.
  ACXD activates 3',5'-Cyclic AMP.

[Genes]
  Pi3K92E (117213983): phosphatidylinositol 4,5-bisphosphate 3-kinase catalytic subunit delta isoform [K00922; EC 2.7.1.153]
  ACXD (117211646): adenylate cyclase type 2 isoform X1 [K01768; EC 4.6.1.1]
  Pi3K21B (117209300): uncharacterized protein LOC117209300 isoform X1 [K02649]
  117204453: heat shock 70 kDa protein cognate 4-like isoform X1 [K03283]
  Hsc70-4 (117207844): heat shock 70 kDa protein cognate 4 [K03283]
  117211271: ATP-dependent Clp protease ATP-binding subunit ClpB [K03695]
  Cat (117214735): catalase isoform X1 [K03781; EC 1.11.1.6]
  Pka-C1 (117208338): cAMP-dependent protein kinase catalytic subunit 1 [K04345; EC 2.7.11.11]
  117210935: cAMP-dependent protein kinase catalytic subunit 1-like [K04345; EC 2.7.11.11]
  Akt (117211499): RAC serine/threonine-protein kinase [K04456; EC 2.7.11.1]
  117217269: insulin [K04526]
  InR-2 (117206482): insulin-like peptide receptor [K04527; EC 2.7.10.1]
  117207938: insulin-like peptide receptor isoform X1 [K04527; EC 2.7.10.1]
  Sod2 (117212997): superoxide dismutase [Mn], mitochondrial [K04564; EC 1.15.1.1]
  117215660: superoxide dismutase [Cu-Zn], chloroplastic-like [K04565; EC 1.15.1.1]
  Sod1 (117216787): superoxide dismutase [Cu-Zn] [K04565; EC 1.15.1.1]
  117206953: ribosomal protein S6 kinase beta-1-like [K04688; EC 2.7.11.1]
  117211619: ribosomal protein S6 kinase beta-1-like [K04688; EC 2.7.11.1]
  117210582: insulin-like growth factor 1 [K05459]
  HDAC1 (117207768): histone deacetylase HDAC1 [K06067; EC 3.5.1.98]
  AMPKalpha (117217265): 5'-AMP-activated protein kinase catalytic subunit alpha-2 [K07198; EC 2.7.11.31]
  alc (117212292): 5'-AMP-activated protein kinase, regulatory beta subunit [K07199]
  SNF4Agamma (117216217): serine-rich adhesin for platelets [K07200]
  Tor (117213553): serine/threonine-protein kinase mTOR [K07203; EC 2.7.11.1]
  raptor (117213708): regulatory-associated protein of mTOR isoform X1 [K07204]
  Ras85D (117208409): ras-like protein 1 [K07827]
  117207942: forkhead box protein A2, hepatocyte nuclear factor 3-beta [K08035]
  Adcy2 (117207730): adenylate cyclase type 2 isoform X1 [K08042; EC 4.6.1.1]
  Ac3 (117214055): adenylate cyclase type 3 [K08043; EC 4.6.1.1]
  117216992: adenylate cyclase type 6 isoform X1 [K08045; EC 4.6.1.1]
  Adcy8 (117209501): adenylyl cyclase 78C-like isoform X1 [K08048; EC 4.6.1.1]
  Ac13E (117208810): adenylate cyclase type 9 isoform X1 [K08049; EC 4.6.1.1]
  Atg5 (117206140): autophagy protein 5 [K08339]
  foxo (117212934): forkhead box protein O3 [K09408]
  Sirt1 (117204036): NAD-dependent protein deacetylase sirtuin-1 [K11411; EC 2.3.1.286]
  chico (117213506): insulin receptor substrate 1 [K16172]
  PRAS40 (117214825): uncharacterized protein LOC117214825 [K16184]
  Thor (117217031): eukaryotic translation initiation factor 4E-binding protein 2 [K18644]
